A KEGG organism pathway
Organism: Nasonia vitripennis (jewel wasp) (Eukaryotes > Animals > Insects > Hymenoptera)
Genes are placed on KEGG's reference pathway by orthology. The organism may not use every step.

Interactions and regulation (reference wiring, genes placed by orthology):
- Key: -> activation, -| inhibition, => induced expression, =| repressed expression, --- binding, -+- dissociation, ..> indirect effect, -/- lost interaction, ... state change.
- Pex1 is linked to Pex6 (relation type not given)
- Pex13 is linked to Pex14 (relation type not given)
- Pex5 is linked to Pex14 (relation type not given)

Genes:
- Pex16 (100115481): peroxisomal membrane protein PEX16 [K13335]
- Pex3 (100121345): peroxisomal biogenesis factor 3 [K13336]
- Pex19 (100122352): peroxisomal biogenesis factor 19 [K13337]
- Pmp70 (100122388): ATP-binding cassette sub-family D member 3 [K05677; EC 7.6.2.4]
- Pex1 (100122835): ATPase family gene 2 protein isoform X4 [K13338; EC 3.6.4.-]
- Pex6 (100119731): peroxisome assembly factor 2 [K13339; EC 3.6.4.-]
- Pex5 (100123344): peroxisomal targeting signal 1 receptor [K13342]
- Pex14 (100121892): peroxisomal membrane protein PEX14 [K13343]
- Pex13 (100115919): probable peroxisomal membrane protein PEX13 [K13344]
- Pex12 (100117281): peroxisome assembly protein 12 [K13345]
- Pex10 (100120282): putative peroxisomal biogenesis factor 10 [K13346; EC 2.3.2.27]
- Pex2 (103317198): peroxisome biogenesis factor 2 [K06664; EC 2.3.2.27, 2.3.2.36]
- Mpv17 (100114316): protein Mpv17 isoform X1 [K13348]
- 100117616: mpv17-like protein 2 [K13348]
- 103316503: mpv17-like protein [K13348]
- Pex11c (100119449): peroxisomal membrane protein 11C [K13353]
- Hacl (100123260): 2-hydroxyacyl-CoA lyase 1 isoform X1 [K12261; EC 4.1.2.63]
- Amacr (100116265): alpha-methylacyl-CoA racemase [K01796; EC 5.1.99.4]
- 100118569: phytanoyl-CoA dioxygenase, peroxisomal [K00477; EC 1.14.11.18]
- ACOX1 (100115159): probable peroxisomal acyl-coenzyme A oxidase 1 [K00232; EC 1.3.3.6]
- 100119298: peroxisomal acyl-coenzyme A oxidase 3 isoform X1 [K00232; EC 1.3.3.6]
- Acox3 (100122596): acyl-Coenzyme A oxidase 3 [K00232; EC 1.3.3.6]
- Mfe2 (100123018): peroxisomal multifunctional enzyme type 2 isoform X1 [K12405; EC 1.1.1.-, 4.2.1.107, 4.2.1.119]
- ScpX (100123951): non-specific lipid-transfer protein [K08764; EC 2.3.1.176]
- 100123403: delta(3,5)-Delta(2,4)-dienoyl-CoA isomerase, mitochondrial isoform X2 [K12663; EC 5.3.3.21]
- ABCD (100118065): ATP-binding cassette sub-family D member [K05676; EC 7.6.2.4]
- Acsl (100117877): long-chain-fatty-acid--CoA ligase 4 isoform X2 [K01897; EC 6.2.1.3]
- 100123982: long-chain-fatty-acid--CoA ligase 1 [K01897; EC 6.2.1.3]
- 100117797: enoyl-CoA delta isomerase 2, mitochondrial [K13239; EC 5.3.3.8]
- 116417767: nucleoside diphosphate-linked moiety X motif 19-like isoform X1 [K13355; EC 3.6.1.77]
- 100118112: carnitine O-acetyltransferase isoform X5 [K00624; EC 2.3.1.7]
- 100120093: malonyl-CoA decarboxylase, mitochondrial [K01578; EC 4.1.1.9]
- Dhap-at (100115025): dihydroxyacetone phosphate acyltransferase [K00649; EC 2.3.1.42]
- Agps (100115142): alkyldihydroxyacetonephosphate synthase isoform X1 [K00803; EC 2.5.1.26]
- 100115595: fatty acyl-CoA reductase wat-like [K13356; EC 1.2.1.84]
- 100115642: fatty acyl-CoA reductase wat-like [K13356; EC 1.2.1.84]
- 100115711: putative fatty acyl-CoA reductase CG8306 [K13356; EC 1.2.1.84]
- 100117104: fatty acyl-CoA reductase 1-like [K13356; EC 1.2.1.84]
- 100117143: fatty acyl-CoA reductase 1 [K13356; EC 1.2.1.84]
- 100117180: fatty acyl-CoA reductase 1 [K13356; EC 1.2.1.84]
- 100117218: fatty acyl-CoA reductase wat isoform X1 [K13356; EC 1.2.1.84]
- FAR1 (100117683): putative fatty acyl-CoA reductase CG5065 [K13356; EC 1.2.1.84]
- 100117760: putative fatty acyl-CoA reductase CG8303 [K13356; EC 1.2.1.84]
- 100117801: putative fatty acyl-CoA reductase CG5065 [K13356; EC 1.2.1.84]
- 100117837: putative fatty acyl-CoA reductase CG5065 [K13356; EC 1.2.1.84]
- 100117878: putative fatty acyl-CoA reductase CG5065 isoform X1 [K13356; EC 1.2.1.84]
- 100121470: fatty acyl-CoA reductase 1 [K13356; EC 1.2.1.84]
- 100121766: fatty acyl-CoA reductase wat [K13356; EC 1.2.1.84]
- 100123790: fatty acyl-CoA reductase 1 [K13356; EC 1.2.1.84]
- 100679544: fatty acyl-CoA reductase 1 [K13356; EC 1.2.1.84]
- 107980472: mevalonate kinase [K00869; EC 2.7.1.36]
- Pmvk (100120840): phosphomevalonate kinase [K13273; EC 2.7.4.2]
- Agxt (100114599): serine--pyruvate aminotransferase, mitochondrial isoform X2 [K00830; EC 2.6.1.44, 2.6.1.45, 2.6.1.51]
- 103316660: serine--pyruvate aminotransferase-like [K00830; EC 2.6.1.44, 2.6.1.45, 2.6.1.51]
- 100118424: D-aspartate oxidase [K00273; EC 1.4.3.3]
- 100123164: D-aspartate oxidase [K00273; EC 1.4.3.3]
- Daao1 (100115584): D-aspartate oxidase [K00272; EC 1.4.3.1]
- Idh (100122999): isocitrate dehydrogenase [NADP] cytoplasmic [K00031; EC 1.1.1.42]
- Hmgcl (100120133): hydroxymethylglutaryl-CoA lyase, mitochondrial [K01640; EC 4.1.3.4]
- Hao (100120888): hydroxyacid oxidase 1 [K11517; EC 1.1.3.15]
- 100121159: hydroxyacid oxidase 1-like [K11517; EC 1.1.3.15]
- 100124052: hydroxyacid oxidase 1 isoform X2 [K11517; EC 1.1.3.15]
- 100124154: peroxisomal (S)-2-hydroxy-acid oxidase-like [K11517; EC 1.1.3.15]
- Cat (100117077): catalase [K03781; EC 1.11.1.6]
- Prx5 (100115662): peroxiredoxin-5, mitochondrial isoform X3 [K11187; EC 1.11.1.24]
- 100113681: superoxide dismutase [Cu-Zn] 4A [K04565; EC 1.15.1.1]
- Sod1 (100116946): superoxide dismutase [Cu-Zn] [K04565; EC 1.15.1.1]
- 103317967: superoxide dismutase [Cu-Zn] isoform X1 [K04565; EC 1.15.1.1]
- Sod2 (100113999): superoxide dismutase [Mn], mitochondrial [K04564; EC 1.15.1.1]
- Prx2 (100116729): peroxiredoxin 1 [K13279; EC 1.11.1.24]
- 100120307: indole-3-acetaldehyde oxidase [K00106; EC 1.17.1.4, 1.17.3.2]
- 100122636: xanthine dehydrogenase [K00106; EC 1.17.1.4, 1.17.3.2]
- 100123235: xanthine dehydrogenase isoform X1 [K00106; EC 1.17.1.4, 1.17.3.2]
- 100123244: xanthine dehydrogenase isoform X2 [K00106; EC 1.17.1.4, 1.17.3.2]
- 116738587: xanthine dehydrogenase-like [K00106; EC 1.17.1.4, 1.17.3.2]
- DHRS4 (116417899): dehydrogenase/reductase SDR family member 4 [K11147; EC 1.1.-.-]

The pathway described above: Peroxisome - Nasonia vitripennis (jewel wasp)
KEGG pathway nvi04146
Class: Cellular Processes > Transport and catabolism

Peroxisomes are essential organelles that play a key role in redox signalling and lipid homeostasis. They contribute to many crucial metabolic processes such as fatty acid oxidation, biosynthesis of ether lipids and free radical detoxification. The biogenesis of peroxisomes starts with the early peroxins PEX3, PEX16 and PEX19 and proceeds via several steps. The import of membrane proteins into peroxisomes needs PEX19 for recognition, targeting and insertion via docking at PEX3. Matrix proteins in the cytosol are recognized by peroxisomal targeting signals (PTS) and transported to the docking complex at the peroxisomal membrane. Peroxisomes' deficiencies lead to severe and often fatal inherited peroxisomal disorders (PD). PDs are usually classified in two groups. The first group is disorders of peroxisome biogenesis which include Zellweger syndrome, and the second group is single peroxisomal enzyme deficiencies.
